Fatty acid beta-oxidation in Pueribacillus theae

Class: Lipid metabolism. Proteins placed by automatic annotation (unreviewed entries).

Member: 3-hydroxyacyl-CoA dehydrogenase (EC 1.1.1.35). Genes: DCC39_08040 (A0A2U1K4B0)
  a (3S)-3-hydroxyacyl-CoA + NAD(+) = a 3-oxoacyl-CoA + NADH + H(+) [RHEA:22432]
